Syndecan interactions

Organism: Canis familiaris
Source: Reactome R-CFA-3000170

Inferred computationally, by protein orthology, from the curated human pathway; names of forms and residue numbers follow that pathway's proteins.

PMID: 22203420, 20565253, 7592855, 17097330, 9565572, 16253987, 15774861, 9169435, 14744776

Parent pathway: Non-integrin membrane-ECM interactions

Steps (the source gives no order):

Reaction 1: Syndecans 1, 2, 4, (3) bind FGF2
FGF2(143-288) homologue A0A8I3NHF3 [extracellular region] + SDC1, 2, 4, (3) [plasma membrane] => SDC1,2,4,(3):FGF2 [plasma membrane]
Where:
  SDC1, 2, 4, (3) = any of HS(1)-SDC1, HS(1)-SDC4, HS(1)-SDC3
  HS(1)-SDC1: with O-xylosyl-L-serine
  HS(1)-SDC4: with O-xylosyl-L-serine
  HS(1)-SDC3: with O-xylosyl-L-serine
  SDC1,2,4,(3):FGF2 = complex of SDC1, 2, 4, (3), FGF2(143-288) homologue A0A8I3NHF3
PMID: 8609172, 22203420, 7592855, 17097330, 2144898, 16253987, 1785801, 15774861, 14684627

Reaction 2: Syndecan-1 binds Integrins alpha2beta1, (alpha6beta4)
HS(1)-SDC1 + Integrin alpha2beta1, (alpha6beta4) => Syndecan-1:Integrin alpha2beta1 (alpha6beta4)
Takes place in: plasma membrane
Where:
  Integrin alpha2beta1, (alpha6beta4) = any of ITGA2:ITGB1, Integrin alphaVbeta3, Integrin alphaVbeta5, Integrin alpha6beta4
  ITGA2:ITGB1 = complex of ITGA2, ITGB1
  Integrin alphaVbeta3 = complex of ITGAV(31-1048), ITGB3
  Integrin alphaVbeta5 = complex of ITGB5, ITGAV(31-1048)
  Integrin alpha6beta4 = complex of ITGB4, ITGA6(24-1130)
  Syndecan-1:Integrin alpha2beta1 (alpha6beta4) = complex of HS(1)-SDC1, Integrin alpha2beta1, (alpha6beta4)
PMID: 16720645, 17097330, 16945929, 17314405, 15774861, 20181947, 18657535, 11923257, 15479743, 11160142, 23375101, 11585825

Reaction 3: Syndecan-4:PI(4,5)P2 binds PKC alpha:DAG
Protein Kinase C, alpha type: DAG + Syndecan-4:PI(4,5)P2 => Syndecan-4:PI(4,5)P2:Protein kinase C, alpha type:DAG
Takes place in: plasma membrane
Where:
  Protein Kinase C, alpha type: DAG = complex of PRKCA, DAG
  DAG = 1,2-diacyl-sn-glycerol
  Syndecan-4:PI(4,5)P2 = complex of HS(1)-SDC4, PIP2
  PIP2 = 1-phosphatidyl-1D-myo-inositol 4,5-bisphosphate(5-)
  Syndecan-4:PI(4,5)P2:Protein kinase C, alpha type:DAG = complex of Protein Kinase C, alpha type: DAG, Syndecan-4:PI(4,5)P2
PMID: 20083849, 14670076, 17097330, 18753130, 15774861, 9582338, 9115237, 9553124

Reaction 4: Syndecan-1 binds fibronectin
Fibronectin matrix [extracellular region] + HS(1)-SDC1 [plasma membrane] => Syndecan-1:Fibronectin matrix [plasma membrane]
Where:
  Syndecan-1:Fibronectin matrix = complex of Fibronectin matrix, HS(1)-SDC1
PMID: 22203420, 7592855, 10640397, 17097330, 16253987, 20580707, 15774861, 2963012, 10639336

Reaction 5: Syndecans 1, 2 & 4 bind VTN
VTN (SEBOX) [extracellular region] + Syndecans 1, 2 & 4 [plasma membrane] => Syndecan-1, 2 & 4:VTN [plasma membrane]
Where:
  Syndecans 1, 2 & 4 = any of HS(1)-SDC1, HS(1)-SDC4
  Syndecan-1, 2 & 4:VTN = complex of VTN (SEBOX), Syndecans 1, 2 & 4
PMID: 9164657, 16720645, 14681059, 17097330, 16945929, 17314405, 15774861, 11923257, 15479743, 11160142, 11585825

Participating genes (13): A0A8I3NHF3, ITGA2, ITGA6, ITGAV, ITGB1, ITGB3, ITGB4, ITGB5, PRKCA, SDC1, SDC3, SDC4, SEBOX